Organism: Avicennia marina
Source: MapMan bin assignment (PLAZA 5.0)

Genes assigned to this bin (1):
- MSTRG.11830

MapMan bin: RNA biosynthesis > RNA polymerase II-dependent transcription > transcription initiation > TATA box-binding protein (TBP) regulation > TBP-associated factor (MOT1)
Identifier: 15.3.3.6.2
Parent bin: RNA biosynthesis > RNA polymerase II-dependent transcription > transcription initiation > TATA box-binding protein (TBP) regulation
